EMBL GEMs Corynebacterium diphtheriae NCTC11397, a genome-scale metabolic model of Corynebacterium diphtheriae NCTC11397: subsystems with one or two reactions
The model file names no subsystems; reactions are grouped by the subsystem or pathway that their identifiers have in BiGG, VMH, KEGG or MetaCyc, so a group may be only a fragment of its pathway.

1. R Propane 1 2 diol dehydratase
   (R)-Propane-1,2-diol -> H2O + Propanal  (cytosol)
Subsystem: 1 2 Propanediol Catabolism

1. 4-Aminobutyraldehyde:NAD+ oxidoreductase, EC 1.2.1.3
   4-Aminobutanal + H2O + Nicotinamide adenine dinucleotide phosphate -> 4-Aminobutanoate + 2 H+ + Nicotinamide adenine dinucleotide phosphate - reduced  (cytosol)
   Genes: exaC [WP_014319427_1]
Subsystem: Urea cycle and metabolism of amino groups

1. Phosphoacetylglucosamine mutase, EC 5.4.2.3
   N-Acetyl-D-glucosamine 6-phosphate <-> N-Acetyl-D-glucosamine 1-phosphate  (cytosol)
   Genes: glmM [WP_021334883_1]
Subsystem: Aminosugars metabolism

1. Acetolactate decarboxylase, EC 4.1.1.5
   (S)-2-Acetolactate + H+ -> CO2 + R Acetoin  (cytosol)
   Genes: budA [WP_003850974_1]
Subsystem: Carbohydrate Metabolism

1. Acetylornithine deacetylase, EC 3.5.1.14, 3.5.1.16
   N2-Acetyl-L-ornithine + H2O -> Acetate + L Ornithine  (cytosol)
   Genes: AT687_RS09810 [WP_014319369_1]
2. Ornithine transacetylase, EC 2.3.1.35
   N2-Acetyl-L-ornithine + L-Glutamate <-> N-Acetyl-L-glutamate + L Ornithine  (cytosol)
Subsystem: Amino acids and related molecules

1. Adenylate kinase (Inorganic triphosphate), EC 2.7.4.3
   AMP + Inorganic triphosphate <-> ADP + Diphosphate  (cytosol)
   Genes: AT687_RS02310 [WP_014318691_1]
2. 5-Methylcytosine aminohydrolase, EC 3.5.4.1
   H+ + H2O + 5-Methylcytosine <-> Ammonium + Thymine  (cytosol)
   Genes: AT687_RS00810 [WP_014318517_1]
Subsystem: Nucleotide Metabolism

1. 4 amino 5 hydroxymethyl 2 methylpyrimidine synthetase
   5-amino-1-(5-phospho-D-ribosyl)imidazole + H2O -> 4-Amino-5-hydroxymethyl-2-methylpyrimidine + Glycolaldehyde + 0.5 O2 + Phosphate  (cytosol)
   Genes: thiC [WP_014318427_1]
2. Biotin synthase, EC 2.8.1.6
   Dethiobiotin + 2 Sulfur -> Biotin + H+ + Hydrogen sulfide  (cytosol)
   Genes: bioB [WP_014301802_1]
Subsystem: Coenzymes and prosthetic groups

1. Phosphoribosylaminoimidazole carboxylase, EC 4.1.1.21
   5-amino-1-(5-phospho-D-ribosyl)imidazole + CO2 <-> 5-amino-1-(5-phospho-D-ribosyl)imidazole-4-carboxylate + H+  (cytosol)
   Genes: (purE [WP_004567050_1] and AT687_RS02905 [WP_014318759_1]) or (AT687_RS02905 [WP_014318759_1] and AT687_RS03020 [WP_014318770_1])
Subsystem: IMP Biosynthesis

1. S-adenosylmethione:2-demthylmenaquinone methyltransferase (menaquinone 8)
   2-Demethylmenaquinone 8 + S-Adenosyl-L-methionine + H+ -> S-Adenosyl-L-homocysteine + Menaquinol 8  (cytosol)
   Genes: AT687_RS01685 [WP_004566650_1]
Subsystem: Ubiquinone Biosynthesis

1. Anthranilate synthase 2, EC 4.1.3.27
   Chorismate + Ammonium -> Anthranilate + H+ + H2O + Pyruvate  (cytosol)
Subsystem: Phenylalanine, tyrosine and tryptophan biosynthesis

1. Arabinose reductase, EC 1.1.1.2, 1.1.1.21
   L-Arabinose + H+ + Nicotinamide adenine dinucleotide phosphate - reduced <-> Nicotinamide adenine dinucleotide phosphate + L Arabinitol  (cytosol)
   Genes: AT687_RS03475 [WP_014318820_1]
2. Gluconokinase, EC 2.7.1.12
   ATP + D Gluconate -> 6-Phospho-D-gluconate + ADP + H+  (cytosol)
Subsystem: Carbohydrates and related molecules

1. Betaine-aldehyde dehydrogenase, EC 1.2.1.8
   Betaine aldehyde + H2O + Nicotinamide adenine dinucleotide -> Glycine betaine + 2 H+ + Nicotinamide adenine dinucleotide - reduced  (cytosol)
   Genes: AT687_RS10730 [WP_014319495_1]
Subsystem: Glycine, serine and threonine metabolism

1. Betaine-aldehyde dehydrogenase, EC 1.2.1.8
   Betaine aldehyde + H2O + Nicotinamide adenine dinucleotide phosphate -> Glycine betaine + 2 H+ + Nicotinamide adenine dinucleotide phosphate - reduced  (cytosol)
   Genes: AT687_RS10730 [WP_014319495_1]
Subsystem: Alternate Carbon and Nitrogen source, Amines and Polyamines Metabolism

1. R R  butanediol dehydrogenase, EC 1.1.1.4
   Nicotinamide adenine dinucleotide + R R 2 3 Butanediol <-> H+ + Nicotinamide adenine dinucleotide - reduced + R Acetoin  (cytosol)
   Genes: AT687_RS10450 [WP_014308819_1]
2. HCO3 equilibration reaction, EC 4.2.1.1
   CO2 + H2O <-> H+ + Bicarbonate  (cytosol)
   Genes: AT687_RS09545 [WP_003852865_1] (can also be spontaneous)
Subsystem: Butanoate metabolism

1. Choline dehydrogenase, EC 1.1.1.1
   Choline + Nicotinamide adenine dinucleotide -> Betaine aldehyde + H+ + Nicotinamide adenine dinucleotide - reduced  (cytosol)
   Genes: betA [WP_014319497_1]
Subsystem: Other Amino Acid Metabolism

1. DCTP deaminase, EC 3.5.4.13
   CTP + H+ + H2O -> Ammonium + UTP  (cytosol)
   Genes: dcd [WP_014304001_1]
Subsystem: Pyrimidine metabolism

1. Deoxyguanosine kinase, EC 2.7.1.113, 2.7.1.145, 2.7.1.74
   ATP + Deoxyguanosine -> ADP + DGMP + H+  (cytosol)
2. Nucleoside diphosphate kinase  ATPIDP, EC 2.7.4.6
   ATP + IDP -> ADP + ITP  (cytosol)
   Genes: ndk [WP_014319257_1]
Subsystem: Purine metabolism

1. Dihydroxyacetone kinase, EC 2.7.1.29
   ATP + Dihydroxyacetone -> ADP + Dihydroxyacetone phosphate + H+  (cytosol)
   Genes: WP_003850351.1
2. D-Glyceraldehyde dehydrogenase, EC 1.2.1.3
   D-Glyceraldehyde + H2O + Nicotinamide adenine dinucleotide -> (R)-Glycerate + 2 H+ + Nicotinamide adenine dinucleotide - reduced  (cytosol)
   Genes: exaC [WP_014319427_1]
Subsystem: Glycerolipid metabolism

1. Dihydroneopterin aldolase
   Dihydroneopterin -> Glycolaldehyde + 2 Amino 4 hydroxy 6 hydroxymethyl 7 8 dihydropteridine  (cytosol)
2. PABB, EC 2.6.1.85
   Chorismate + Ammonium -> 4-amino-4-deoxychorismate + H2O  (cytosol)
   Genes: pabB [WP_014319259_1]
Subsystem: Folate biosynthesis

1. DHORD3, EC 1.3.3.1
   (S)-Dihydroorotate + Menaquinone 6 <-> Orotate + Menaquinol 6  (cytosol)
   Genes: AT687_RS06120 [WP_014319090_1]
Subsystem: UTP/CTP de novo Synthesis

1. GTP cyclohydrolase II
   GTP + 3 H2O -> Formate + 2 H+ + Diphosphate + 2 5 Diamino 6 hydroxy 4 5 phosphoribosylamino pyrimidine  (cytosol)
   Genes: WP_014301949.1
2. Diaminohydroxyphosphoribosylaminopyrimidine deaminase
   H+ + H2O + 2 5 Diamino 6 hydroxy 4 5 phosphoribosylamino pyrimidine -> 5-Amino-6-(5'-phosphoribosylamino)uracil + Ammonium  (cytosol)
   Genes: ribD [WP_014316768_1]
Subsystem: Riboflavin metabolism

1. Fatty acid  CoA ligase  tetradecanoate
   ATP + Coenzyme A + Tetradecanoate (n-C14:0) -> AMP + Diphosphate + Tetradecanoyl-CoA (n-C14:0CoA)  (cytosol)
   Genes: AT687_RS01365 [WP_014306416_1] or AT687_RS01490 [WP_014318608_1] or AT687_RS08385 [WP_014319231_1]
Subsystem: Fatty Acid Degradation

1. FMN dependent monooxygenase  sulfoacetate
   O2 + Flavin mononucleotide reduced + Sulfoacetate -> FMN + Glyoxylate + H+ + H2O + Sulfite  (cytosol)
Subsystem: Phosphate and sulfur

1. FMN reductase  NADPH dependent
   FMN + H+ + Nicotinamide adenine dinucleotide phosphate - reduced -> Nicotinamide adenine dinucleotide phosphate + Flavin mononucleotide reduced  (cytosol)
   Genes: AT687_RS00910 [WP_014318532_1]
Subsystem: Membrane bioenergetics

1. Fumarate reductase / succinate dehydrogenase (irreversible) (periplasmic, membrane potential dissipating)
   Menaquinone 8 [cytosol] + Succinate [cytosol] + 2 H+ [periplasm] -> Fumarate [cytosol] + 2 H+ [cytosol] + Menaquinol 8 [cytosol]
   Genes: AT687_RS01415 [WP_004566451_1] and AT687_RS01425 [WP_004566454_1] and AT687_RS01420 [WP_014318604_1]
Subsystem: Central Metabolism

1. Glutamate dehydrogenase (NADP), EC 1.4.1.4
   L-Glutamate + H2O + Nicotinamide adenine dinucleotide phosphate <-> 2-Oxoglutarate + H+ + Nicotinamide adenine dinucleotide phosphate - reduced + Ammonium  (cytosol)
   Genes: gdhA [WP_014319176_1]
Subsystem: Glutamate metabolism

1. Glyoxylate oxidase
   Glyoxylate + H2O + Nicotinamide adenine dinucleotide -> 2 H+ + Nicotinamide adenine dinucleotide - reduced + Oxalate  (cytosol)
   Genes: exaC [WP_014319427_1]
2. Serine-glyoxilate aminotransferase, EC 2.6.1.45
   Glyoxylate + L-Serine <-> Glycine + Hydroxypyruvate  (cytosol)
Subsystem: Glyoxylate and dicarboxylate metabolism

1. Glutathione peridoxase, EC 1.11.1.9
   2 Reduced glutathione + Hydrogen peroxide -> Oxidized glutathione + 2 H2O  (cytosol)
   Genes: AT687_RS09375 [WP_003852809_1]
Subsystem: Glutathione metabolism

1. Carboxylic acid dissociation
   CO2 + H2O <-> Carbonic acid  (cytosol)
   Genes: AT687_RS09545 [WP_003852865_1]
2. Nitric Oxide reductase (cytochrome b) periplasmic
   Menaquinol 8 [cytosol] + 2 Nitric oxide [periplasm] -> Menaquinone 8 [cytosol] + H2O [periplasm] + Nitrous oxide [periplasm]
   Genes: AT687_RS10930 [WP_014319524_1]
Subsystem: Nitrogen metabolism

1. HSDx, EC 1.1.1.3
   L-Homoserine + Nicotinamide adenine dinucleotide <-> L-Aspartate 4-semialdehyde + H+ + Nicotinamide adenine dinucleotide - reduced  (cytosol)
   Genes: AT687_RS04610 [WP_021334987_1]
Subsystem: Glycine, serine, alanine, and threonine metabolism

1. Potassium transport out via proton antiport
   Potassium [cytosol] + H+ [extracellular space] -> H+ [cytosol] + Potassium [extracellular space]
   Genes: AT687_RS01055 [WP_003850403_1] or AT687_RS01050 [WP_014318555_1] or AT687_RS01060 [WP_014318556_1]
Subsystem: Channel-type facilitator

1. LDH D1
   D-Lactate + Menaquinone 6 -> Pyruvate + Menaquinol 6  (cytosol)
   Genes: AT687_RS13020 [WP_014308329_1]
Subsystem: Respiratory chain

1. Alpha glucosidase, EC 3.2.1.20
   H2O + Maltose -> 2 D-Glucose  (cytosol)
   Genes: AT687_RS02265 [WP_014318686_1] or AT687_RS02270 [WP_014318687_1]
Subsystem: Starch and sucrose metabolism

1. Myo Inositol 1 phosphate synthase, EC 5.5.1.4
   D-Glucose 6-phosphate -> 1D-myo-Inositol 1-phosphate  (cytosol)
   Genes: AT687_RS00405 [WP_014318452_1]
Subsystem: Inositol phosphate metabolism

1. NAPRTase, EC 2.4.2.11
   H+ + Nicotinate + 5-Phospho-alpha-D-ribose 1-diphosphate -> Nicotinate D-ribonucleotide + Diphosphate  (cytosol)
   Genes: AT687_RS08940 [WP_003852615_1]
Subsystem: Nicotinate and nicotinamide metabolism

1. Nucleoside-triphosphatase (ATP), EC 3.6.4.9
   ATP + H2O -> ADP + H+ + Phosphate  (cytosol)
   Genes: rsgA [WP_014318782_1] or arc [WP_014319081_1] or dnaK [WP_014319430_1]
2. ATP maintenance requirement, EC 3.6.1.15, 3.6.1.3, 3.6.1.5
   ATP + H2O -> ADP + H+ + Phosphate  (cytosol)
   Genes: none (spontaneous)
Subsystem: Biomass and maintenance functions

1. NTRARz
   Nitrate + Reduced thioredoxin -> H2O + Nitrite + Oxidized thioredoxin  (cytosol)
   Genes: AT687_RS06955 [WP_003851816_1]
Subsystem: Nitrite metabolism

1. Pyridoxal-5-phosphate synthase
   Glyceraldehyde 3-phosphate + L-Glutamine + Alpha-D-Ribose 5-phosphate -> L-Glutamate + H+ + 3 H2O + Phosphate + Pyridoxal 5'-phosphate  (cytosol)
2. Ornithine transacetylase, EC 2.3.1.35
   N2-Acetyl-L-ornithine + L-Glutamate <-> N-Acetyl-L-glutamate + Ornithine  (cytosol)
   Genes: argJ [WP_014316706_1] or AT687_RS02810 [WP_014318742_1]
Subsystem: Amino Acid Metabolism

1. Pyruvate dehydrogenase (lipoamide), EC 1.2.4.1
   H+ + Pyruvate + Lipoamide -> CO2 + S-Acetyldihydrolipoamide  (cytosol)
   Genes: lpdA [WP_004566447_1]
2. Pyruvate dehydrogenase (dihydrolipoamide) reversible, EC 2.3.1.12
   Coenzyme A + S-Acetyldihydrolipoamide <-> Acetyl-CoA + Dihydrolipoamide  (cytosol)
Subsystem: Gluconeogenesis

1. Protoheme transport irreversible out via diffusion (periplasm to extracellular)
   Protoheme [periplasm] -> Protoheme [extracellular space]
2. Tetradecenoate transport via facilitated irreversible diffusion (extracellular to periplasm)
   Tetradecenoate (n-C14:1) [extracellular space] -> Tetradecenoate (n-C14:1) [periplasm]
Subsystem: Transport, Outer Membrane

1. Propionyl-CoA carboxylase, EC 6.4.1.3
   ATP + Bicarbonate + Propanoyl-CoA -> ADP + H+ + (S)-Methylmalonyl-CoA + Phosphate  (cytosol)
Subsystem: Propanoate metabolism

1. Polyphosphate kinase
   ATP + Diphosphate -> ADP + Inorganic triphosphate  (cytosol)
   Genes: ppk2 [WP_014318853_1]
2. Polyphosphate kinase
   ATP + Phosphate -> ADP + Diphosphate  (cytosol)
   Genes: ppk2 [WP_014318853_1]
Subsystem: Respiration

1. 4'-Phosphopantothenate:L-cysteine ligase, EC 6.3.2.5
   D-4'-Phosphopantothenate + ATP + L-Cysteine -> N-((R)-4-Phosphopantothenoyl)-L-cysteine + AMP + H+ + Diphosphate  (cytosol)
   Genes: coaBC [WP_014310468_1]
Subsystem: CoA Biosynthesis

1. Pullulane hydrolysis by alpha-1,6 pullulanase and ?
   399 H2O + Pullulan (n=1200 repeat units, alpha-1,4 and alph-1,6 bounds) -> 400 Maltotriose  (extracellular space)
   Genes: pulA [WP_014318860_1]
Subsystem: Starch metabolism

1. D sorbitol transport in via proton symport
   H+ [extracellular space] + D-Sorbitol [extracellular space] -> H+ [cytosol] + D-Sorbitol [cytosol]
Subsystem: Secondary transporters

1. SHCHCS
   Isochorismate + Succinic semialdehyde -> 2-Succinyl-6-hydroxy-2,4-cyclohexadiene-1-carboxylate + Pyruvate  (cytosol)
   Genes: menD [WP_014318630_1]
2. SHCHF2
   Fe2+ + Sirohydrochlorin 2 -> 2 H+ + Siroheme  (cytosol)
   Genes: cobA [WP_014302060_1]
Subsystem: Cofactor Metabolism

1. Succinyl-coA reductase (NADPH), EC 1.2.1.76
   H+ + Nicotinamide adenine dinucleotide phosphate - reduced + Succinyl-CoA <-> Coenzyme A + Nicotinamide adenine dinucleotide phosphate + Succinic semialdehyde  (cytosol)
   Genes: AT687_RS03595 [WP_014318833_1]
Subsystem: Oxidoreduction of electron transfer metabolites

1. Succinate:fumarate antiporter
   Succinate [cytosol] + Fumarate [extracellular space] <-> Fumarate [cytosol] + Succinate [extracellular space]
   Genes: AT687_RS06075 [WP_003851491_1] or dcuC [WP_010934840_1] or AT687_RS05790 [WP_014310402_1]
Subsystem: FUM transport

1. DTDP-4-dehydrorhamnose reductase, EC 1.1.1.133
   DTDP-L-rhamnose + Nicotinamide adenine dinucleotide phosphate <-> DTDP-4-dehydro-6-deoxy-L-mannose + H+ + Nicotinamide adenine dinucleotide phosphate - reduced  (cytosol)
   Genes: rfbD [WP_014318599_1]
Subsystem: Lipopolysaccharide biosynthesis

1. Hydrogen peroxide reductase (thioredoxin), EC 1.11.1.16
   Hydrogen peroxide + Reduced thioredoxin -> 2 H2O + Oxidized thioredoxin  (cytosol)
   Genes: AT687_RS09375 [WP_003852809_1] or (bcp [WP_010935369_1] and trxA [WP_021335280_1])
Subsystem: Cofactor and Prosthetic Group Metabolism

1. TMDSf, EC 2.1.1.45
   DUMP + Reduced FMN + 5,10-Methylenetetrahydrofolate -> DTMP + FMN + 5,6,7,8-Tetrahydrofolate  (cytosol)
Subsystem: Nucleotide interconversion

1. Tryptophan transaminase, EC 2.6.1.27
   2-Oxoglutarate + L-Tryptophan <-> L-Glutamate + Indolepyruvate  (cytosol)
   Genes: AT687_RS02185 [WP_004566809_1]
Subsystem: Tryptophan metabolism